Organism: Mus musculus (translated from human by orthology)

Regulation collected from pathway and interaction resources:
1. Ncor2 activates [this gene product] [DIP, HINT, HPRD, IntAct, Lit-BM-17, SIGNOR, SPIKE; PMID 24268649, 11331609, 15604093, 16713569]
2. Msx2 (Homeobox protein MSX-2) activates [this gene product] [HPRD, SIGNOR, SPIKE; PMID 10451362, 19835636, 16713569]
3. Pak1 inhibits [this gene product] [InnateDB, PhosphoPoint, PhosphoSite, REACH, RLIMS-P, SIGNOR, Sparser, iPTMnet, phosphoELM; PMID 15824732, 32863957]
4. Atm (Serine-protein kinase ATM) acts on [this gene product] [SPIKE; PMID 17525332]
5. Rbbp8 (DNA endonuclease RBBP8) inhibits [this gene product] [SIGNOR; PMID 16287852]
6. Signalling regulators without a cited paper, each acts on [this gene product]: Chek1 [PhosphoSite, iPTMnet]
7. Ar (Androgen receptor) regulates transcription of [this gene product] [HTRIdb; PMID 20610535]
8. Esr2 (Estrogen receptor beta) regulates transcription of [this gene product] [PAZAR; PMID 21235772]
9. Foxp3 (Forkhead box protein P3) regulates transcription of [this gene product] [HTRIdb; PMID 20554955]
10. Smarca4 (SWI/SNF-related matrix-associated actin-dependent regulator of chromatin subfamily A member 4) regulates transcription of [this gene product] [PAZAR; PMID 19505939]
11. Binding partners, no direction known: Atxn1 [HPRD, SPIKE; PMID 16713569]; Crk [DOMINO, HINT, IntAct, SPIKE; PMID 17474147, 35044719]; Dlx5 [HPRD, SPIKE; PMID 10451362, 16713569]; Hdac1 [HPRD, SPIKE; PMID 11331609, 16713569]; Hdac2 [HPRD, SPIKE; PMID 11331609, 16713569]; Mbd3 [HPRD, SPIKE; PMID 11331609, 16713569]; Mta2 [HPRD, SPIKE; PMID 11331609, 16713569]; Nck1 [DOMINO, SPIKE; PMID 17474147]; Ncoa2 [Cui2007, Wang]; Pik3r1 [DOMINO, SPIKE; PMID 17474147]; Plcg1 [DOMINO, InnateDB, SPIKE; PMID 17474147]; Rara [HPRD, SPIKE; PMID 11331609, 16713569]; Rbbp4 [HPRD, SPIKE; PMID 11331609, 16713569]; Sox9 [HPRD, SPIKE; PMID 11331609, 16713569]; Ube2l6 [HPRD, Lit-BM-17; PMID 16583136]

Target: Spen
Identifier: A2ADB0